XMP biosynthesis via de novo pathway in Leptospira ellinghausenii

Class: Purine metabolism. Proteins placed by automatic annotation (unreviewed entries).

Sub-pathway: XMP from IMP
Step 1 of 1: IMP dehydrogenase (EC 1.1.1.205). Genes: imdH (LPTSP2_01810, A0A2P2D8H6)
  IMP + NAD(+) + H2O = XMP + NADH + H(+) [RHEA:11708]
